# Protein biosynthesis > organelle machinery > mitochondrial ribosome biogenesis > large ribosomal subunit proteome > component uL29m

Organism: Glycine max
Source: MapMan bin assignment (MapMan store resource 533)

Genes assigned to this bin (2):
- LOC100500208 (ribosomal protein L29)
- LOC100812176 (39S ribosomal protein L47, mitochondrial-like)

Identifier: 17.6.1.2.26
Parent bin: Protein biosynthesis > organelle machinery > mitochondrial ribosome biogenesis > large ribosomal subunit proteome
